Organism: Bacteroides xylanisolvens. Proteins placed by automatic annotation (unreviewed entries).

Sub-pathway: AMP from ADP
Step 1 of 1: adenylate kinase (EC 2.7.4.3). Genes: adk (GA574_24550, A0A174GZP7)
  AMP + ATP = 2 ADP [RHEA:12973]

Sub-pathway: AMP from adenine
Step 1 of 1: adenine phosphoribosyltransferase (EC 2.4.2.7). Genes: apt (GA574_22390, A0A174EZL2)
  AMP + diphosphate = 5-phospho-alpha-D-ribose 1-diphosphate + adenine [RHEA:16609]

Pathway: AMP biosynthesis via salvage pathway (purine metabolism) in Bacteroides xylanisolvens.
